EMBL GEMs Sediminibacillus halophilus CGMCC 1 6199: Transport, Inner Membrane
Organism: Sediminibacillus halophilus CGMCC 1 6199
98 reactions and 48 genes.
The model file names no subsystems; reactions are grouped by the subsystem or pathway that their identifiers have in BiGG, VMH, KEGG or MetaCyc, so a group may be only a fragment of its pathway.

1. 2-Acyl-sn-glycero-3-phosphatidate (n-C12:0) transporter via facilitated diffusion (periplasm) (2AGPA120tipp)
   2-dodecanoyl-sn-glycerol 3-phosphate [periplasm] -> 2-dodecanoyl-sn-glycerol 3-phosphate [cytosol]

2. 2-Acyl-sn-glycero-3-phosphatidate (n-C14:0) transporter via facilitated diffusion (periplasm) (2AGPA140tipp)
   2-tetradecanoyl-sn-glycerol 3-phosphate [periplasm] -> 2-tetradecanoyl-sn-glycerol 3-phosphate [cytosol]

3. 2-Acyl-sn-glycero-3-phosphatidate (n-C16:0) transporter via facilitated diffusion (periplasm) (2AGPA160tipp)
   2-hexadecanoyl-sn-glycerol 3-phosphate [periplasm] -> 2-hexadecanoyl-sn-glycerol 3-phosphate [cytosol]

4. 2-Acyl-sn-glycero-3-phosphatidate (n-C16:1) transporter via facilitated diffusion (periplasm) (2AGPA161tipp)
   2-hexadec-9-enoyl-sn-glycerol 3-phosphate [periplasm] -> 2-hexadec-9-enoyl-sn-glycerol 3-phosphate [cytosol]

5. 2-Acyl-sn-glycero-3-phosphoethanolamine (n-C12:0) transporter via facilitated diffusion (periplasm) (2AGPE120tipp)
   2-Acyl-sn-glycero-3-phosphoethanolamine (n-C12:0) [periplasm] -> 2-Acyl-sn-glycero-3-phosphoethanolamine (n-C12:0) [cytosol]

6. 2-Acyl-sn-glycero-3-phosphoethanolamine (n-C14:0) transporter via facilitated diffusion (periplasm) (2AGPE140tipp)
   2-Acyl-sn-glycero-3-phosphoethanolamine (n-C14:0) [periplasm] -> 2-Acyl-sn-glycero-3-phosphoethanolamine (n-C14:0) [cytosol]

7. 2-Acyl-sn-glycero-3-phosphoethanolamine (n-C14:1) transporter via facilitated diffusion (periplasm) (2AGPE141tipp)
   2-Acyl-sn-glycero-3-phosphoethanolamine (n-C14:1) [periplasm] -> 2-Acyl-sn-glycero-3-phosphoethanolamine (n-C14:1) [cytosol]

8. 2-Acyl-sn-glycero-3-phosphoethanolamine (n-C16:0) transporter via facilitated diffusion (periplasm) (2AGPE160tipp)
   2-Acyl-sn-glycero-3-phosphoethanolamine (n-C16:0) [periplasm] -> 2-Acyl-sn-glycero-3-phosphoethanolamine (n-C16:0) [cytosol]

9. 2-Acyl-sn-glycero-3-phosphoethanolamine (n-C16:1) transporter via facilitated diffusion (periplasm) (2AGPE161tipp)
   2-Acyl-sn-glycero-3-phosphoethanolamine (n-C16:1) [periplasm] -> 2-Acyl-sn-glycero-3-phosphoethanolamine (n-C16:1) [cytosol]

10. 2-Acyl-sn-glycero-3-phosphoethanolamine (n-C18:0) transporter via facilitated diffusion (periplasm) (2AGPE180tipp)
   2-Acyl-sn-glycero-3-phosphoethanolamine (n-C18:0) [periplasm] -> 2-Acyl-sn-glycero-3-phosphoethanolamine (n-C18:0) [cytosol]

11. 2-Acyl-sn-glycero-3-phosphoethanolamine (n-C18:1) transporter via facilitated diffusion (periplasm) (2AGPE181tipp)
   2-Acyl-sn-glycero-3-phosphoethanolamine (n-C18:1) [periplasm] -> 2-Acyl-sn-glycero-3-phosphoethanolamine (n-C18:1) [cytosol]

12. 2-Acyl-sn-glycero-3-phosphoglycerol (n-C18:1) transporter via facilitated diffusion (periplasm) (2AGPG181tipp)
   2-Acyl-sn-glycero-3-phosphoglycerol (n-C18:1) [periplasm] -> 2-Acyl-sn-glycero-3-phosphoglycerol (n-C18:1) [cytosol]

13. 2DHGLCNkt tpp (2DHGLCNkt_tpp)
   H+ [periplasm] + 2-Dehydro-D-gluconate [periplasm] -> H+ [cytosol] + 2-Dehydro-D-gluconate [cytosol]

14. H+/Isovalerate symport (periplasm) (3MBt2pp)
   H+ [periplasm] + 3-Methylbutanoic acid [periplasm] -> H+ [cytosol] + 3-Methylbutanoic acid [cytosol]
   Genes: WP_074599471.1

15. Na+/Isovalerate symport (periplasm) (3MBt4pp)
   Sodium [periplasm] + 3-Methylbutanoic acid [periplasm] -> Sodium [cytosol] + 3-Methylbutanoic acid [cytosol]
   Genes: WP_074599471.1

16. 4-hydroxybenzoaldehyde transport in via proton symport  (periplasm) (4HBALDt2pp)
   H+ [periplasm] + 4-Hydroxybenzaldehyde [periplasm] -> H+ [cytosol] + 4-Hydroxybenzaldehyde [cytosol]

17. 4 hydroxyphenylacetate transport in via proton symport periplasm (4HOXPACt2pp)
   H+ [periplasm] + 4-Hydroxyphenylacetate [periplasm] -> H+ [cytosol] + 4-Hydroxyphenylacetate [cytosol]
   Genes: WP_074598619.1

18. Acetate reversible transport via proton symport (periplasm) (ACt2rpp)
   Acetate [periplasm] + H+ [periplasm] <-> Acetate [cytosol] + H+ [cytosol]
   Genes: WP_074599471.1

19. Na+/Acetate symport (periplasm) (ACt4pp)
   Acetate [periplasm] + Sodium [periplasm] <-> Acetate [cytosol] + Sodium [cytosol]
   Genes: WP_074599471.1

20. Adenosine transport in via proton symport (periplasm) (ADNt2pp)
   Adenosine [periplasm] + H+ [periplasm] <-> Adenosine [cytosol] + H+ [cytosol]
   Genes: WP_074600572.1

21. D-alanyl-D-alanine (DalaDala) transport via ABC system (periplasm) (ALAALAabcpp)
   ATP [cytosol] + H2O [cytosol] + D-Alanyl-D-alanine [periplasm] -> ADP [cytosol] + D-Alanyl-D-alanine [cytosol] + H+ [cytosol] + Phosphate [cytosol]
   Genes: (WP_074598542.1 and WP_074598543.1 and WP_074598544.1 and WP_074598647.1 and WP_074598648.1) or (WP_074598543.1 and WP_074598544.1 and WP_074598647.1 and WP_074598648.1 and WP_074599076.1) or (WP_074598543.1 and WP_074598544.1 and WP_074598648.1 and WP_074600001.1 and WP_074600450.1)

22. L-arginine transport via ABC system (periplasm) (ARGabcpp), EC 3.6.3.21
   ATP [cytosol] + H2O [cytosol] + L-Arginine [periplasm] -> ADP [cytosol] + L-Arginine [cytosol] + H+ [cytosol] + Phosphate [cytosol]
   Genes: WP_074598813.1 and WP_074599809.1

23. Aspartate transport via proton symport (2 H) (periplasm) (ASPt2_2pp)
   L-Aspartate [periplasm] + 2 H+ [periplasm] -> L-Aspartate [cytosol] + 2 H+ [cytosol]
   Genes: WP_074599536.1

24. L-aspartate transport in via proton symport (periplasm) (ASPt2pp)
   L-Aspartate [periplasm] + H+ [periplasm] -> L-Aspartate [cytosol] + H+ [cytosol]
   Genes: WP_074599089.1

25. Butyrate transport via proton symport, reversible (periplasm) (BUTt2rpp)
   Butyrate (n-C4:0) [periplasm] + H+ [periplasm] <-> Butyrate (n-C4:0) [cytosol] + H+ [cytosol]
   Genes: WP_074599471.1

26. Butyrate transport via sodium symport (periplasm) (BUTt4pp)
   Butyrate (n-C4:0) [periplasm] + Sodium [periplasm] -> Butyrate (n-C4:0) [cytosol] + Sodium [cytosol]
   Genes: WP_074599471.1

27. Benzyl alcohol transport in via proton symport (periplasm) (BZALCt2pp)
   H+ [periplasm] + Benzyl alcohol [periplasm] -> H+ [cytosol] + Benzyl alcohol [cytosol]

28. Cellobiose transport via PEPPyr PTS (CELBpts)
   Phosphoenolpyruvate [cytosol] + Cellobiose [extracellular space] -> Pyruvate [cytosol] + 6pgg c [cytosol]
   Genes: (WP_074598492.1 and WP_074598493.1 and WP_074598960.1) or (WP_026568767.1 and WP_074597687.1 and WP_074598492.1 and WP_074598493.1 and WP_074598960.1)

29. Pyruvate reversible transport via proton symport (periplasm) (PYRt2rpp)
   H+ [periplasm] + Pyruvate [periplasm] <-> H+ [cytosol] + Pyruvate [cytosol]
   Genes: WP_074599471.1

30. L-Cysteinylglycine (Cys-Gly) transport via ABC system (periplasm) (CGLYabcpp)
   ATP [cytosol] + H2O [cytosol] + Cys-Gly [periplasm] -> ADP [cytosol] + Cys-Gly [cytosol] + H+ [cytosol] + Phosphate [cytosol]
   Genes: (WP_074598542.1 and WP_074598543.1 and WP_074598544.1 and WP_074598647.1 and WP_074598648.1) or (WP_074598543.1 and WP_074598544.1 and WP_074598647.1 and WP_074598648.1 and WP_074599076.1) or (WP_074598543.1 and WP_074598544.1 and WP_074598648.1 and WP_074600001.1 and WP_074600450.1)

31. CO2 transporter via diffusion (periplasm) (CO2tpp)
   CO2 [periplasm] <-> CO2 [cytosol]
   Genes: none (spontaneous)

32. L-carnitine outward transport (H+ antiport) (CRNt2rpp)
   L-Carnitine [periplasm] + H+ [periplasm] <-> L-Carnitine [cytosol] + H+ [cytosol]

33. L-cysteine export via facilitated transport (CYStpp)
   L-Cysteine [cytosol] -> L-Cysteine [periplasm]
   Genes: WP_074600602.1

34. Cytidine transport in via proton symport (periplasm) (CYTDt2pp)
   Cytidine [periplasm] + H+ [periplasm] <-> Cytidine [cytosol] + H+ [cytosol]
   Genes: WP_074600572.1

35. Deoxyadenosine transport in via proton symport (periplasm) (DADNt2pp)
   Deoxyadenosine [periplasm] + H+ [periplasm] -> Deoxyadenosine [cytosol] + H+ [cytosol]
   Genes: WP_074600572.1

36. D-alanine transport in via proton symport (periplasm) (DALAt2pp)
   D-Alanine [periplasm] + H+ [periplasm] -> D-Alanine [cytosol] + H+ [cytosol]

37. Deoxycytidine transport in via proton symport (periplasm) (DCYTt2pp)
   Deoxycytidine [periplasm] + H+ [periplasm] -> Deoxycytidine [cytosol] + H+ [cytosol]
   Genes: WP_074600572.1

38. Deoxyuridine transport in via proton symport (periplasm) (DURIt2pp)
   Deoxyuridine [periplasm] + H+ [periplasm] -> Deoxyuridine [cytosol] + H+ [cytosol]
   Genes: WP_074600572.1

39. Ethanol reversible transport via diffusion (periplasm) (ETOHtrpp)
   Ethanol [periplasm] <-> Ethanol [cytosol]
   Genes: none (spontaneous)

40. Fumarate transport via proton symport (2 H) (periplasm) (FUMt2_2pp)
   Fumarate [periplasm] + 2 H+ [periplasm] -> Fumarate [cytosol] + 2 H+ [cytosol]
   Genes: WP_074599536.1

41. D-galactose transport in via proton symport (periplasm) (GALt2pp)
   D-Galactose [periplasm] + H+ [periplasm] -> D-Galactose [cytosol] + H+ [cytosol]
   Genes: WP_074600513.1

42. D-galacturonate transport via proton symport, reversible (periplasm) (GALURt2rpp)
   D-Galacturonate [periplasm] + H+ [periplasm] <-> D-Galacturonate [cytosol] + H+ [cytosol]

43. D-glucose transport via ABC system (periplasm) (GLCabcpp), EC 3.6.3.17
   ATP [cytosol] + H2O [cytosol] + D-Glucose [periplasm] -> ADP [cytosol] + D-Glucose [cytosol] + H+ [cytosol] + Phosphate [cytosol]
   Genes: WP_074598521.1 and WP_074598637.1 and WP_074598638.1 and WP_074599078.1

44. D-gluconate transport via proton symport, reversible (periplasm) (GLCNt2rpp)
   D-Gluconate [periplasm] + H+ [periplasm] <-> D-Gluconate [cytosol] + H+ [cytosol]
   Genes: WP_074598687.1

45. D-glucose transport in via proton symport (periplasm) (GLCt2pp)
   D-Glucose [periplasm] + H+ [periplasm] -> D-Glucose [cytosol] + H+ [cytosol]
   Genes: WP_074600513.1

46. L-glutamate transport via proton symport, reversible (periplasm) (GLUt2rpp)
   L-Glutamate [periplasm] + H+ [periplasm] <-> L-Glutamate [cytosol] + H+ [cytosol]
   Genes: WP_074599089.1

47. Glycerol transport via channel (periplasm) (GLYCtpp)
   Glycerol [cytosol] <-> Glycerol [periplasm]
   Genes: none (spontaneous)

48. Glutathione export via ABC system (cytoplasm to periplasm) (GTHRDabc2pp)
   ATP [cytosol] + Reduced glutathione [cytosol] + H2O [cytosol] -> ADP [cytosol] + H+ [cytosol] + Phosphate [cytosol] + Reduced glutathione [periplasm]
   Genes: WP_074600428.1

49. H2O transport via diffusion (periplasm) (H2Otpp)
   H2O [periplasm] <-> H2O [cytosol]
   Genes: none (spontaneous)

50. L-histidine transport via ABC system (periplasm) (HISabcpp), EC 3.6.3.21
   ATP [cytosol] + H2O [cytosol] + L-Histidine [periplasm] -> ADP [cytosol] + H+ [cytosol] + L-Histidine [cytosol] + Phosphate [cytosol]
   Genes: WP_074598813.1 and WP_074599809.1

51. L-histidine reversible transport via proton symport (periplasm) (HISt2rpp)
   H+ [periplasm] + L-Histidine [periplasm] <-> H+ [cytosol] + L-Histidine [cytosol]
   Genes: WP_074600711.1

52. Na+/myo-inositol symporter (periplasm) (INOSTt4pp)
   Myo-Inositol [periplasm] + Sodium [periplasm] -> Myo-Inositol [cytosol] + Sodium [cytosol]
   Genes: WP_083334867.1

53. Inosine transport in via proton symport (periplasm) (INSt2pp)
   H+ [periplasm] + Inosine [periplasm] <-> H+ [cytosol] + Inosine [cytosol]

54. L-lysine transport via ABC system (periplasm) (LYSabcpp), EC 3.6.3.21
   ATP [cytosol] + H2O [cytosol] + L-Lysine [periplasm] -> ADP [cytosol] + H+ [cytosol] + L-Lysine [cytosol] + Phosphate [cytosol]
   Genes: WP_074598813.1 and WP_074599809.1

55. Malate transport via proton symport (2 H) (periplasm) (MALt2_2pp)
   2 H+ [periplasm] + L-Malate [periplasm] -> 2 H+ [cytosol] + L-Malate [cytosol]
   Genes: WP_074599536.1

56. Methanol reversible transport via diffusion (periplasm) (MEOHtrpp)
   Methanol [periplasm] <-> Methanol [cytosol]
   Genes: none (spontaneous)

57. Oxalate:Formate antiporter (periplasm) (OXFOt4pp)
   Formate [cytosol] + Oxalate [periplasm] <-> Oxalate [cytosol] + Formate [periplasm]

58. Phosphatidate transport via ABC system (n-C12:0, periplasm) (PA120abcpp)
   ATP [cytosol] + H2O [cytosol] + 1,2-didodecanoyl-sn-glycerol 3-phosphate [cytosol] -> ADP [cytosol] + H+ [cytosol] + Phosphate [cytosol] + 1,2-didodecanoyl-sn-glycerol 3-phosphate [periplasm]
   Genes: WP_074600392.1 or WP_083334831.1

59. Phosphatidate transport via ABC system (n-C14:0, periplasm) (PA140abcpp)
   ATP [cytosol] + H2O [cytosol] + 1,2-ditetradecanoyl-sn-glycerol 3-phosphate [cytosol] -> ADP [cytosol] + H+ [cytosol] + Phosphate [cytosol] + 1,2-ditetradecanoyl-sn-glycerol 3-phosphate [periplasm]
   Genes: WP_074600392.1 or WP_083334831.1

60. Phosphatidate transport via ABC system (n-C16:0, periplasm) (PA160abcpp)
   ATP [cytosol] + H2O [cytosol] + 1,2-dihexadecanoyl-sn-glycerol 3-phosphate [cytosol] -> ADP [cytosol] + H+ [cytosol] + Phosphate [cytosol] + 1,2-dihexadecanoyl-sn-glycerol 3-phosphate [periplasm]
   Genes: WP_074600392.1 or WP_083334831.1

61. Phosphatidate transport via ABC system (n-C16:1, periplasm) (PA161abcpp)
   ATP [cytosol] + H2O [cytosol] + 1,2-dihexadec-9-enoyl-sn-glycerol 3-phosphate [cytosol] -> ADP [cytosol] + H+ [cytosol] + Phosphate [cytosol] + 1,2-dihexadec-9-enoyl-sn-glycerol 3-phosphate [periplasm]
   Genes: WP_074600392.1 or WP_083334831.1

62. Phenylacetic acid transport via sodium symport MSF (PACt3)
   Sodium [periplasm] + Phenylacetic acid [periplasm] <-> Sodium [cytosol] + Phenylacetic acid [cytosol]

63. Phosphatidylethanolamine transport via ABC system (n-C12:0, periplasm) (PE120abcpp)
   ATP [cytosol] + H2O [cytosol] + Phosphatidylethanolamine (didodecanoyl, n-C12:0) [cytosol] -> ADP [cytosol] + H+ [cytosol] + Phosphate [cytosol] + Phosphatidylethanolamine (didodecanoyl, n-C12:0) [periplasm]
   Genes: WP_074600071.1 or WP_074600392.1 or WP_083334831.1

64. Phosphatidylethanolamine transport via ABC system (n-C14:0, periplasm) (PE140abcpp)
   ATP [cytosol] + H2O [cytosol] + Phosphatidylethanolamine (ditetradecanoyl, n-C14:0) [cytosol] -> ADP [cytosol] + H+ [cytosol] + Phosphate [cytosol] + Phosphatidylethanolamine (ditetradecanoyl, n-C14:0) [periplasm]
   Genes: WP_074600392.1 or WP_083334831.1

65. Phosphatidylethanolamine transport via ABC system (n-C14:1, periplasm) (PE141abcpp)
   ATP [cytosol] + H2O [cytosol] + Phosphatidylethanolamine (ditetradec-7-enoyl, n-C14:1) [cytosol] -> ADP [cytosol] + H+ [cytosol] + Phosphate [cytosol] + Phosphatidylethanolamine (ditetradec-7-enoyl, n-C14:1) [periplasm]
   Genes: WP_074600392.1 or WP_083334831.1

66. Phosphatidylethanolamine transport via ABC system (n-C16:0, periplasm) (PE160abcpp)
   ATP [cytosol] + H2O [cytosol] + Phosphatidylethanolamine (dihexadecanoyl, n-C16:0) [cytosol] -> ADP [cytosol] + H+ [cytosol] + Phosphate [cytosol] + Phosphatidylethanolamine (dihexadecanoyl, n-C16:0) [periplasm]
   Genes: WP_074600071.1 or WP_074600392.1 or WP_083334831.1

67. Phosphatidylethanolamine transport via ABC system (n-C16:1, periplasm) (PE161abcpp)
   ATP [cytosol] + H2O [cytosol] + Phosphatidylethanolamine (dihexadec-9enoyl, n-C16:1) [cytosol] -> ADP [cytosol] + H+ [cytosol] + Phosphate [cytosol] + Phosphatidylethanolamine (dihexadec-9enoyl, n-C16:1) [periplasm]
   Genes: WP_074600071.1 or WP_074600392.1 or WP_083334831.1

68. Phosphatidylethanolamine transport via ABC system (n-C18:0, periplasm) (PE180abcpp)
   ATP [cytosol] + H2O [cytosol] + Phosphatidylethanolamine (dioctadecanoyl, n-C18:0) [cytosol] -> ADP [cytosol] + H+ [cytosol] + Phosphate [cytosol] + Phosphatidylethanolamine (dioctadecanoyl, n-C18:0) [periplasm]
   Genes: WP_074600071.1 or WP_074600392.1 or WP_083334831.1

69. Phosphatidylethanolamine transport via ABC system (n-C18:1, periplasm) (PE181abcpp)
   ATP [cytosol] + H2O [cytosol] + Phosphatidylethanolamine (dioctadec-11-enoyl, n-C18:1) [cytosol] -> ADP [cytosol] + H+ [cytosol] + Phosphate [cytosol] + Phosphatidylethanolamine (dioctadec-11-enoyl, n-C18:1) [periplasm]
   Genes: WP_074600071.1 or WP_074600392.1 or WP_083334831.1

70. Phosphatidylglycerophosphate transport via ABC system (n-C18:1, periplasm) (PGP181abcpp)
   ATP [cytosol] + H2O [cytosol] + Phosphatidylglycerophosphate (dioctadec-11-enoyl, n-C18:1) [cytosol] -> ADP [cytosol] + H+ [cytosol] + Phosphate [cytosol] + Phosphatidylglycerophosphate (dioctadec-11-enoyl, n-C18:1) [periplasm]
   Genes: WP_074600071.1 or WP_074600392.1 or WP_083334831.1

71. Protoheme transport via ABC system (periplasm) (PHEMEabcpp), EC 3.6.3.41
   ATP [cytosol] + H2O [cytosol] + Protoheme [cytosol] -> ADP [cytosol] + H+ [cytosol] + Phosphate [cytosol] + Protoheme [periplasm]
   Genes: WP_074600904.1 and WP_074600905.1 and WP_074600911.1

72. Pantothenate sodium symporter (periplasm) (PNTOt4pp)
   Sodium [periplasm] + (R)-Pantothenate [periplasm] -> Sodium [cytosol] + (R)-Pantothenate [cytosol]
   Genes: WP_074600240.1

73. H+/Propionate symporter (periplasm) (PPAt2pp)
   H+ [periplasm] + Propionate (n-C3:0) [periplasm] -> H+ [cytosol] + Propionate (n-C3:0) [cytosol]
   Genes: WP_074599471.1

74. Na+/Propionate symporter (periplasm) (PPAt4pp)
   Sodium [periplasm] + Propionate (n-C3:0) [periplasm] -> Sodium [cytosol] + Propionate (n-C3:0) [cytosol]
   Genes: WP_074599471.1 or WP_074600210.1

75. L-Prolinylglycine (Pro-Gly) transport via ABC system (periplasm) (PROGLYabcpp)
   ATP [cytosol] + H2O [cytosol] + L-Prolinylglycine [periplasm] -> ADP [cytosol] + H+ [cytosol] + Phosphate [cytosol] + L-Prolinylglycine [cytosol]
   Genes: (WP_074598542.1 and WP_074598543.1 and WP_074598544.1 and WP_074598647.1 and WP_074598648.1) or (WP_074598543.1 and WP_074598544.1 and WP_074598647.1 and WP_074598648.1 and WP_074599076.1) or (WP_074598543.1 and WP_074598544.1 and WP_074598648.1 and WP_074600001.1 and WP_074600450.1)

76. L-proline reversible transport via proton symport (periplasm) (PROt2rpp)
   H+ [periplasm] + L-Proline [periplasm] <-> H+ [cytosol] + L-Proline [cytosol]

77. Na+/Proline-L symporter (periplasm) (PROt4pp)
   Sodium [periplasm] + L-Proline [periplasm] -> Sodium [cytosol] + L-Proline [cytosol]
   Genes: WP_074600210.1

78. Putrescine transport via ABC system (periplasm) (PTRCabcpp), EC 3.6.3.31
   ATP [cytosol] + H2O [cytosol] + Putrescine [periplasm] -> ADP [cytosol] + H+ [cytosol] + Phosphate [cytosol] + Putrescine [cytosol]
   Genes: WP_074600093.1

79. Pyruvate transport via sodium symport (PYRt4pp)
   Sodium [periplasm] + Pyruvate [periplasm] -> Sodium [cytosol] + Pyruvate [cytosol]
   Genes: WP_074599471.1

80. D-ribose transport via ABC system (periplasm) (RIBabcpp), EC 3.6.3.17
   ATP [cytosol] + H2O [cytosol] + D-Ribose [periplasm] -> ADP [cytosol] + H+ [cytosol] + Phosphate [cytosol] + D-Ribose [cytosol]
   Genes: WP_074599776.1

81. Salicin transport via PEPPyr  periplasm (SALCptspp)
   Phosphoenolpyruvate [cytosol] + Salicin [periplasm] -> Pyruvate [cytosol] + Salicin 6-phosphate [cytosol]

82. Thymidine transport in via proton symport (periplasm) (THMDt2pp)
   H+ [periplasm] + Thymidine [periplasm] <-> H+ [cytosol] + Thymidine [cytosol]
   Genes: WP_074600572.1

83. L-tyrosine reversible transport via proton symport (periplasm) (TYRt2rpp)
   H+ [periplasm] + L-Tyrosine [periplasm] <-> H+ [cytosol] + L-Tyrosine [cytosol]
   Genes: WP_074600711.1 or WP_074600723.1

84. UHBZ1t LPAREN pp RPAREN (UHBZ1t_pp)
   H+ [periplasm] + 4-Hydroxybenzoate [periplasm] <-> 4-Hydroxybenzoate [cytosol] + H+ [cytosol]

85. Uridine transport in via proton symport (periplasm) (URIt2pp)
   H+ [periplasm] + Uridine [periplasm] <-> H+ [cytosol] + Uridine [cytosol]
   Genes: WP_074600572.1

86. Xanthosine transport via proton symport (periplasm) (XTSNt2rpp)
   H+ [periplasm] + Xanthosine [periplasm] <-> H+ [cytosol] + Xanthosine [cytosol]

87. D-xylose transport in via proton symport (periplasm) (XYLt2pp)
   H+ [periplasm] + D-Xylose [periplasm] -> H+ [cytosol] + D-Xylose [cytosol]
   Genes: WP_074597918.1

88. L-xylulose transport in via proton symport (periplasm) (XYLUt2pp)
   H+ [periplasm] + L-Xylulose [periplasm] -> H+ [cytosol] + L-Xylulose [cytosol]

89. L-arabinose transport via proton symport (periplasm) (ARBt2rpp)
   L-Arabinose [periplasm] + H+ [periplasm] <-> L-Arabinose [cytosol] + H+ [cytosol]
   Genes: WP_074600513.1

90. L-arabinose transport via proton antiport (periplasm) (ARBt3ipp)
   L-Arabinose [cytosol] + H+ [periplasm] -> H+ [cytosol] + L-Arabinose [periplasm]
   Genes: WP_074599532.1

91. Citrate transport via succinate antiport (periplasm) (CITt7pp)
   Succinate [cytosol] + Citrate [periplasm] -> Citrate [cytosol] + Succinate [periplasm]
   Genes: WP_074598846.1 or WP_074599079.1

92. Succinate transport via proton symport (2 H) (periplasm) (SUCCt2_2pp)
   2 H+ [periplasm] + Succinate [periplasm] -> 2 H+ [cytosol] + Succinate [cytosol]
   Genes: WP_074599536.1

93. D-arabinose transport via proton symport (periplasm) (DARBt2rpp)
   H+ [periplasm] + D Arabinose [periplasm] -> H+ [cytosol] + D Arabinose [cytosol]
   Genes: WP_074600513.1

94. D-arabinose transport via proton antiport (periplasm) (DARBt3ipp)
   H+ [periplasm] + D Arabinose [cytosol] -> H+ [cytosol] + D Arabinose [periplasm]
   Genes: WP_074599072.1 or WP_074599532.1

95. Lactose transport via proton aniport (periplasm) (LCTSt3ipp)
   Lactose [cytosol] + H+ [periplasm] -> H+ [cytosol] + Lactose [periplasm]
   Genes: WP_074597996.1 or WP_074599532.1

96. Lactose transport via proton symport (periplasm) (LCTStpp)
   H+ [periplasm] + Lactose [periplasm] <-> H+ [cytosol] + Lactose [cytosol]
   Genes: WP_074600989.1

97. Melibiose transport in via symport (periplasm) (MELIBt2pp)
   H+ [periplasm] + Melibiose [periplasm] -> H+ [cytosol] + Melibiose [cytosol]

98. Melibiose transport in via antiport (periplasm) (MELIBt3ipp)
   Melibiose [cytosol] + H+ [periplasm] -> H+ [cytosol] + Melibiose [periplasm]
   Genes: WP_074599532.1

Genes: WP_074599471.1, WP_074598619.1, WP_074600572.1, WP_074598542.1, WP_074598543.1, WP_074598544.1, WP_074598647.1, WP_074598648.1, WP_074599076.1, WP_074600001.1, WP_074600450.1, WP_074600513.1, WP_074599532.1, WP_074598813.1, WP_074599809.1, WP_074599536.1, WP_074599089.1, WP_074598492.1, WP_074598493.1, WP_074598960.1, WP_026568767.1, WP_074597687.1, WP_074598846.1, WP_074599079.1, WP_074600602.1, WP_074599072.1, WP_074598521.1, WP_074598637.1, WP_074598638.1, WP_074599078.1, WP_074598687.1, WP_074600428.1, WP_074600711.1, WP_083334867.1, WP_074597996.1, WP_074600989.1, WP_074600392.1, WP_083334831.1, WP_074600071.1, WP_074600904.1, WP_074600905.1, WP_074600911.1, WP_074600240.1, WP_074600210.1, WP_074600093.1, WP_074599776.1, WP_074600723.1, WP_074597918.1